Pathway: Autophagy - other - Solanum dulcamara (climbing nightshade)
KEGG pathway sdul04136
Organism: Solanum dulcamara (climbing nightshade) (Eukaryotes > Plants > Eudicots > Nightshade family)
Projected from a reference pathway through KEGG orthologs, so not all of it need apply to this organism.
Class: Cellular Processes > Transport and catabolism

Autophagy is a degradative pathway for the removal of cytoplasmic materials in eukaryotic cells, and is characterized by the formation of a double-membrane structure called the autophagosome, either in a housekeeping capacity or during stress and senescence. The process of autophagy could be divided into several stages: induction, vesicle nucleation, elongation and closure, and fusion and digestion. Most essential autophagic machineries are conserved throughout eukaryotes (see map04140 for animals and map04138 for fungi). This map is for other eukaryotes including plants and protists, where autophagy related genes (ATGs) play similar roles in the life cycle. However, autophagy has been relatively less studied in lower eukaryotes.

## Interactions and regulation (reference wiring, genes placed by orthology)
* Key: -> activation, -| inhibition, => induced expression, =| repressed expression, --- binding, -+- dissociation, ..> indirect effect, -/- lost interaction, ... state change.
* 129882466 [RAPTOR]/129875498 [RAPTOR] --- 129885661 [MTOR]
* 129885661 [MTOR] --- 129889117 [MLST8]
* the complex of 129882466 [RAPTOR]/129875498 [RAPTOR] + 129885661 [MTOR] + 129889117 [MLST8] -| the complex of 129882289 [ULK2] + 129899027 [ATG13]/129894250 [ATG13] + 129891573 [ATG11] + 129874612 [ATG101] (phosphorylation)
* the complex of 129882466 [RAPTOR]/129875498 [RAPTOR] + 129885661 [MTOR] + 129889117 [MLST8] -> 129887810 [IGBP1]/129884393 [IGBP1]
* 129887810 [IGBP1]/129884393 [IGBP1] -> 129886889 [PPP2C] group (129886889 [PPP2C], 129887490 [PPP2C], 129887523 [PPP2C], 129887822 [PPP2C], 129880254 [PPP2C], 129871471 [PPP2C], 129884325 [PPP2C])
* 129886889 [PPP2C] group -| the complex of 129882289 [ULK2] + 129899027 [ATG13]/129894250 [ATG13] + 129891573 [ATG11] + 129874612 [ATG101] (dephosphorylation)
* 129882289 [ULK2] -> 129899027 [ATG13]/129894250 [ATG13]
* 129899027 [ATG13]/129894250 [ATG13] --- 129874612 [ATG101]; 129891573 [ATG11]
* 129891573 [ATG11] --- 129874612 [ATG101]
* 129870190 [PIK3C3] -> 1-Phosphatidyl-D-myo-inositol (phosphorylation)
* 129882586 [ATG10L] -> 129904182 [ATG12]
* 129873081 [ATG5] --- 129904182 [ATG12]
* 129896332 [ATG16L1] --- the complex of 129904182 [ATG12] + 129873081 [ATG5]
* the complex of 129896332 [ATG16L1] + 129904182 [ATG12] + 129873081 [ATG5] -> 129887082 [GABARAP] group (129887082 [GABARAP], 129888717 [GABARAP], 129889873 [GABARAP], 129877048 [GABARAP], 129891815 [GABARAP], 129873077 [GABARAP], 129896549 [GABARAP]) (indirect effect)
* the complex of 129896332 [ATG16L1] + 129904182 [ATG12] + 129873081 [ATG5] -> 129899059 [ATG3]
* 129899059 [ATG3] -> 129887082 [GABARAP] group
* 129887797 [ATG4] -> 129887082 [GABARAP] group
* 129887797 [ATG4] -| the complex of 129887082 [GABARAP] group + Phosphatidylethanolamine
* 129902516 [ATG7] -> 129904182 [ATG12]; 129887082 [GABARAP] group

## Genes
* 129882466: regulatory-associated protein of TOR 1-like isoform X1 [K07204]
* 129875498: regulatory-associated protein of TOR 1-like isoform X1 [K07204]
* 129885661: serine/threonine-protein kinase TOR isoform X1 [K07203; EC 2.7.11.1]
* 129889117: target of rapamycin complex subunit LST8-1 isoform X1 [K08266]
* 129882289: serine/threonine-protein kinase ATG1c-like [K08269; EC 2.7.11.1]
* 129899027: autophagy-related protein 13a-like [K08331]
* 129894250: autophagy-related protein 13a [K08331]
* 129874612: autophagy-related protein 101 [K19730]
* 129891573: autophagy-related protein 11 [K08330]
* 129887810: PP2A regulatory subunit TAP46 [K17606]
* 129884393: PP2A regulatory subunit TAP46-like [K17606]
* 129886889: serine/threonine-protein phosphatase PP2A-5 catalytic subunit [K04382; EC 3.1.3.16]
* 129887490: serine/threonine-protein phosphatase PP2A catalytic subunit [K04382; EC 3.1.3.16]
* 129887523: serine/threonine-protein phosphatase PP2A-2 catalytic subunit-like [K04382; EC 3.1.3.16]
* 129887822: serine/threonine-protein phosphatase PP2A catalytic subunit-like [K04382; EC 3.1.3.16]
* 129880254: serine/threonine-protein phosphatase PP2A-2 catalytic subunit-like [K04382; EC 3.1.3.16]
* 129871471: serine/threonine-protein phosphatase PP2A-2 catalytic subunit isoform X1 [K04382; EC 3.1.3.16]
* 129884325: serine/threonine-protein phosphatase PP2A catalytic subunit-like isoform X1 [K04382; EC 3.1.3.16]
* 129870214: autophagy-related protein 9 isoform X1 [K17907]
* 129885551: autophagy-related protein 2 isoform X1 [K17906]
* 129891584: autophagy-related protein 18b [K17908]
* 129880725: beclin-1-like protein [K08334]
* 129870190: phosphatidylinositol 3-kinase, root isoform [K00914; EC 2.7.1.137]
* 129871682: serine/threonine-protein kinase VPS15 [K08333; EC 2.7.11.1]
* 129904182: ubiquitin-like protein ATG12 [K08336]
* 129873081: autophagy protein 5 [K08339]
* 129896332: autophagy-related protein 16 [K17890]
* 129902516: ubiquitin-like modifier-activating enzyme atg7 [K08337]
* 129882586: ubiquitin-like-conjugating enzyme ATG10 isoform X1 [K17888]
* 129899059: autophagy-related protein 3 [K08343]
* 129887082: autophagy-related protein 8i [K08341]
* 129888717: autophagy-related protein 8f [K08341]
* 129889873: autophagy-related protein 8f [K08341]
* 129877048: autophagy-related protein 8C-like [K08341]
* 129891815: autophagy-related protein 8C-like isoform X1 [K08341]
* 129873077: autophagy-related protein 8C-like [K08341]
* 129896549: autophagy-related protein 8C-like isoform X1 [K08341]
* 129887797: cysteine protease ATG4-like isoform X1 [K08342; EC 3.4.22.-]
